MapMan bin: Amino acid metabolism > degradation > gamma-aminobutyrate (GABA) > succinate formation
Species: Lactuca sativa
Database: MapMan bin assignment (PLAZA 5.0)
Identifier: 4.2.2.2
Parent bin: Amino acid metabolism > degradation > gamma-aminobutyrate (GABA)
Child terms with annotated genes: Amino acid metabolism > degradation > gamma-aminobutyrate (GABA) > succinate formation > NAD-dependent succinic semialdehyde dehydrogenase (1)

Amino acid metabolism > degradation > gamma-aminobutyrate (GABA) > succinate formation > NAD-dependent succinic semialdehyde dehydrogenase (1):
Lsat_1_v5_gn_7_110980
